Pathway: Phenylalanine, tyrosine and tryptophan biosynthesis - Tritonibacter mobilis
KEGG pathway rmb00400
Organism: Tritonibacter mobilis (Prokaryotes > Bacteria > Alphaproteobacteria > Tritonibacter)
The steps and any description are KEGG's general ones. This genome's genes are matched to them by orthology.
Class: Metabolism > Amino acid metabolism

[Shikimate pathway, phosphoenolpyruvate + erythrose-4P => chorismate (module M00022, complete in this genome)]
(1) Phosphoenolpyruvate + D-Erythrose 4-phosphate => 2-Dehydro-3-deoxy-D-arabino-heptonate 7-phosphate. Phosphoenolpyruvate + D-Erythrose 4-phosphate + H2O <=> 2-Dehydro-3-deoxy-D-arabino-heptonate 7-phosphate + Orthophosphate (R01826, EC 2.5.1.54). Catalysed by 3-deoxy-7-phosphoheptulonate synthase: K529_001160, K529_006995.
(2) 2-Dehydro-3-deoxy-D-arabino-heptonate 7-phosphate => 3-Dehydroquinate. 2-Dehydro-3-deoxy-D-arabino-heptonate 7-phosphate <=> 3-Dehydroquinate + Orthophosphate (R03083, EC 4.2.3.4). Catalysed by 3-dehydroquinate synthase: K529_006420.
(3) 3-Dehydroquinate <=> 3-Dehydroshikimate. 3-Dehydroquinate <=> 3-Dehydroshikimate + H2O (R03084, EC 4.2.1.10). Catalysed by 3-dehydroquinate dehydratase II: K529_007305.
(4) 3-Dehydroshikimate <=> Shikimate. Shikimate + NADP+ <=> 3-Dehydroshikimate + NADPH + H+ (R02413, EC 1.1.1.25). Catalysed by shikimate dehydrogenase: K529_014565.
(5) Shikimate => Shikimate 3-phosphate. ATP + Shikimate <=> ADP + Shikimate 3-phosphate (R02412, EC 2.7.1.71). Catalysed by shikimate kinase: K529_006425.
(6) Shikimate 3-phosphate <=> 5-O-(1-Carboxyvinyl)-3-phosphoshikimate. Phosphoenolpyruvate + Shikimate 3-phosphate <=> Orthophosphate + 5-O-(1-Carboxyvinyl)-3-phosphoshikimate (R03460, EC 2.5.1.19). Catalysed by 3-phosphoshikimate 1-carboxyvinyltransferase: K529_018115.
(7) 5-O-(1-Carboxyvinyl)-3-phosphoshikimate => Chorismate. 5-O-(1-Carboxyvinyl)-3-phosphoshikimate <=> Chorismate + Orthophosphate (R01714, EC 4.2.3.5). Catalysed by chorismate synthase: K529_013825.

[Tryptophan biosynthesis, chorismate => tryptophan (module M00023, complete in this genome)]
(1) Chorismate => Anthranilate. Chorismate + Ammonia <=> Anthranilate + Pyruvate + H2O (R00985, EC 4.1.3.27). Catalysed by anthranilate synthase component I: K529_007665; anthranilate synthase component II: K529_007675. Alternatively: Chorismate + L-Glutamine <=> Anthranilate + Pyruvate + L-Glutamate (R00986, EC 4.1.3.27). Catalysed by anthranilate synthase component I: K529_007665; anthranilate synthase component II: K529_007675.
(2) Anthranilate <=> N-(5-Phospho-D-ribosyl)anthranilate. N-(5-Phospho-D-ribosyl)anthranilate + Diphosphate <=> Anthranilate + 5-Phospho-alpha-D-ribose 1-diphosphate (R01073, EC 2.4.2.18). Catalysed by anthranilate phosphoribosyltransferase: K529_007680.
(3) N-(5-Phospho-D-ribosyl)anthranilate <=> 1-(2-Carboxyphenylamino)-1-deoxy-D-ribulose 5-phosphate (R03509, EC 5.3.1.24). Catalysed by phosphoribosylanthranilate isomerase: K529_018085.
(4) 1-(2-Carboxyphenylamino)-1-deoxy-D-ribulose 5-phosphate <=> Indoleglycerol phosphate. 1-(2-Carboxyphenylamino)-1-deoxy-D-ribulose 5-phosphate <=> Indoleglycerol phosphate + CO2 + H2O (R03508, EC 4.1.1.48). Catalysed by indole-3-glycerol phosphate synthase: K529_007690.
(5) Indoleglycerol phosphate <=> L-Tryptophan. L-Serine + Indoleglycerol phosphate <=> L-Tryptophan + D-Glyceraldehyde 3-phosphate + H2O (R02722, EC 4.2.1.20). Catalysed by tryptophan synthase alpha chain: trpA (K529_018025); tryptophan synthase beta chain: K529_018075.

[Phenylalanine biosynthesis, chorismate => phenylpyruvate => phenylalanine (module M00024, partly present)]
(1) Chorismate <=> Prephenate (R01715, EC 5.4.99.5). Catalysed by chorismate mutase: K529_012525.
(2) Prephenate => Phenylpyruvate. Prephenate <=> Phenylpyruvate + H2O + CO2 (R01373, EC 4.2.1.51). Catalysed by prephenate dehydratase: K529_012265.
(3) Phenylpyruvate <=> L-Phenylalanine. L-Phenylalanine + 2-Oxoglutarate <=> Phenylpyruvate + L-Glutamate (R00694, EC 2.6.1.1, 2.6.1.9). Catalysed by aspartate aminotransferase: K529_021255; aspartate aminotransferase: K529_012670; histidinol-phosphate aminotransferase: K529_003375, K529_004165.

[Further reactions]
Prephenate <=> 3-(4-Hydroxyphenyl)pyruvate. Prephenate + NAD+ <=> 3-(4-Hydroxyphenyl)pyruvate + CO2 + NADH + H+ (R01728, EC 1.3.1.12). Catalysed by cyclohexadieny/prephenate dehydrogenase: K529_003380.
3-(4-Hydroxyphenyl)pyruvate <=> L-Tyrosine. L-Tyrosine + 2-Oxoglutarate <=> 3-(4-Hydroxyphenyl)pyruvate + L-Glutamate (R00734, EC 2.6.1.1, 2.6.1.9). Catalysed by aspartate aminotransferase: K529_021255; aspartate aminotransferase: K529_012670; histidinol-phosphate aminotransferase: K529_003375, K529_004165.
L-Arogenate => L-Tyrosine. L-Arogenate + NAD+ <=> L-Tyrosine + CO2 + NADH + H+ (R00732, EC 1.3.1.43). Catalysed by cyclohexadieny/prephenate dehydrogenase: K529_003380.
L-Arogenate => L-Phenylalanine. L-Arogenate <=> L-Phenylalanine + H2O + CO2 (R00691, EC 4.2.1.51). Catalysed by prephenate dehydratase: K529_012265.
Indoleglycerol phosphate <=> Indole. Indoleglycerol phosphate <=> Indole + D-Glyceraldehyde 3-phosphate (R02340, EC 4.2.1.20). Catalysed by tryptophan synthase alpha chain: trpA; tryptophan synthase beta chain: K529_018075.
Indole => L-Tryptophan. L-Serine + Indole <=> L-Tryptophan + H2O (R00674, EC 4.2.1.20). Catalysed by tryptophan synthase alpha chain: trpA; tryptophan synthase beta chain: K529_018075.

[Modules complete in this genome]
Shikimate pathway, phosphoenolpyruvate + erythrose-4P => chorismate (M00022)
Tryptophan biosynthesis, chorismate => tryptophan (M00023)
